Bile acid biosynthesis in Acinonyx jubatus

Class: Lipid metabolism. Proteins placed by automatic annotation (unreviewed entries).

Member: cholesterol 7alpha-monooxygenase (EC 1.14.14.23). Genes: LOC106984174 (A0A6J0A2G8)
  cholesterol + reduced [NADPH--hemoprotein reductase] + O2 = 7alpha-hydroxycholesterol + oxidized [NADPH--hemoprotein reductase] + H2O + H(+) [RHEA:21812]
